RNA processing > organelle machinery > RNA modification > tRNA modification > MnmA pathway
Lupinus albus, MapMan bin assignment (PLAZA 5.0)

Identifier: 16.11.3.1.1
Parent bin: RNA processing > organelle machinery > RNA modification > tRNA modification
Child terms with annotated genes: RNA processing > organelle machinery > RNA modification > tRNA modification > MnmA pathway > tRNA thiouridylase (1)

RNA processing > organelle machinery > RNA modification > tRNA modification > MnmA pathway > tRNA thiouridylase (1):
Lalb_Chr19g0138111
